A KEGG organism pathway
Organism: Kaistella jeonii (Prokaryotes > Bacteria > Bacteroidota > Kaistella)
Projected from a reference pathway through KEGG orthologs, so not all of it need apply to this organism.

## Reactions
  3-Methyl-2-oxobutanoic acid => L-Valine. L-Valine + 2-Oxoglutarate <=> 3-Methyl-2-oxobutanoic acid + L-Glutamate (R01214, EC 2.6.1.42). Catalysed by branched-chain amino acid aminotransferase: ilvE (NCTC13459_00631).
  (S)-3-Methyl-2-oxopentanoic acid => L-Isoleucine. L-Isoleucine + 2-Oxoglutarate <=> (S)-3-Methyl-2-oxopentanoic acid + L-Glutamate (R02199, EC 2.6.1.42). Catalysed by branched-chain amino acid aminotransferase: ilvE.
  L-Leucine <=> 4-Methyl-2-oxopentanoate. L-Leucine + 2-Oxoglutarate <=> 4-Methyl-2-oxopentanoate + L-Glutamate (R01090, EC 2.6.1.42). Catalysed by branched-chain amino acid aminotransferase: ilvE.

This pathway is Valine, leucine and isoleucine biosynthesis - Kaistella jeonii.
KEGG pathway cjg00290
Class: Metabolism > Amino acid metabolism
